# Nucleotide metabolism > purines > ribonucleotide (RN) anabolism > N-succinyl 5-aminoimidazole-4-carboxamide RN synthase

Organism: Prasinoderma coloniale
Source: MapMan bin assignment (PLAZA 5.0)

Genes assigned to this bin (1):
- PRCOL_00002575

Identifier: 6.1.1.7
Parent bin: Nucleotide metabolism > purines > ribonucleotide (RN) anabolism
